Organism: Mus musculus (translated from human by orthology)

Regulation collected from pathway and interaction resources:
E2f4 (Transcription factor E2F4) activates [this gene product] [ACSN, SPIKE; PMID 15782160, 18319725]
Signalling regulators without a cited paper, each activates [this gene product]: Cpsf7, Nudt21, Pcf11 [Wang]
Binding partners, no direction known: Cstf1 [HINT, HPRD, Wang; PMID 29186539, 35177536, 10669729]; Cstf2 [HINT, HPRD, SPIKE, Wang; PMID 10669729, 35177536, 16713569]

Target: Cstf3
Identifier: Q99LI7
Protein name: Cleavage stimulation factor subunit 3